# Campylobacter jejuni subsp. jejuni S3

Carbohydrate-active enzymes of this genome, by CAZy family (locus or protein name [GenBank protein]).
Taxonomy ID: 718271
Lineage: cellular organisms; Bacteria; Pseudomonadati; Campylobacterota; Epsilonproteobacteria; Campylobacterales; Campylobacteraceae; Campylobacter; Campylobacter jejuni; Campylobacter jejuni subsp. jejuni
Glycoside Hydrolases (GH) in 3 proteins; GlycosylTransferases (GT) in 21 proteins; Carbohydrate Esterases (CE) in 1 proteins; Carbohydrate-Binding Modules (CBM) in 1 proteins

GH23 (1): CJS3_0887 [ADT72622.1]
GH23+CBM50 (1): CJS3_0635 [ADT72388.1]
GHnc (1): CJS3_1610 [ADT73309.1]
GT2 (4): CJS3_1174 (PglI) [ADT72897.1]; CJS3_1182 [ADT72905.1]; CJS3_1188 [ADT72907.1]; CJS3_1183 [ADT72906.1]
GT2+GT2 (1): CJS3_1181 [ADT72904.1]
GT4 (4): CJS3_1175 (PglH) [ADT72898.1]; CJS3_1171 [ADT72894.1]; CJS3_1173 (PglJ) [ADT72896.1]; CJS3_1523 [ADT73226.1]
GT9 (2): CJS3_1179 (WaaC) [ADT72902.1]; CJS3_1189 (WaaF) [ADT72908.1]
GT19 (1): CJS3_0277 (LpxB) [ADT72041.1]
GT25 (1): CJS3_1190 [ADT72909.1]
GT28 (1): CJS3_1088 (MurG) [ADT72811.1]
GT30 (1): CJS3_0758 (WaaA) [ADT72499.1]
GT51 (1): CJS3_0501 [ADT72258.1]
GT66 (1): CJS3_1172 (PglB) [ADT72895.1]
GT107+GT107 (1): CJS3_1509 (KpsC) [ADT73212.1]
GT119 (2): CJS3_1326 [ADT73043.1]; CJS3_1087 (FtsW) [ADT72810.1]
GTnc (1): CJS3_1412 (PseG) [ADT73123.1]
CE11 (1): CJS3_0131 (LpxC) [ADT71901.1]